Tricarboxylic acid cycle in Leptospira ognonensis

Class: Carbohydrate metabolism. Proteins placed by automatic annotation (unreviewed entries).

Sub-pathway: oxaloacetate from (S)-malate (quinone route)
Step 1 of 1: malate dehydrogenase (quinone) (EC 1.1.5.4). Genes: mqo (EHQ58_05260, A0A4R9K742)
  (S)-malate + a quinone = a quinol + oxaloacetate [RHEA:46012]

Sub-pathway: isocitrate from oxaloacetate
Step 1 of 2: citrate synthase (unknown stereospecificity) (EC 2.3.3.16); citrate (Si)-synthase (EC 2.3.3.1). Genes: EHQ58_11505 (A0A4R9K1M9), EHQ58_03015 (A0A4R9K9R4)
  oxaloacetate + acetyl-CoA + H2O = citrate + CoA + H(+) [RHEA:16845]
Step 2 of 2: aconitate hydratase (EC 4.2.1.3). Genes: EHQ58_04455 (A0A4R9K6U9)
  citrate = D-threo-isocitrate [RHEA:10336]

Sub-pathway: succinate from succinyl-CoA (ligase route)
Step 1 of 1: succinate--CoA ligase (ADP-forming) (EC 6.2.1.5); succinate--CoA ligase (GDP-forming) (EC 6.2.1.4). Genes: sucD (EHQ58_08230, A0A4R9K1W6), sucC (EHQ58_08235, A0A4R9K1X7)
  succinate + ATP + CoA = succinyl-CoA + ADP + phosphate [RHEA:17661]
  GTP + succinate + CoA = succinyl-CoA + GDP + phosphate [RHEA:22120]
